Organism: Chlamydomonas reinhardtii
Source: MapMan bin assignment (MapMan 3, JGI v5.5)

Genes assigned to this bin (1):
- CHLRE_03g144011v5 (uncharacterized protein)

MapMan bin: signalling > MAP kinases;signalling > receptor kinases > misc;signalling > receptor kinases > wheat LRK10 like;signalling > receptor kinases > leucine rich repeat X;signalling > receptor kinases > leucine rich repeat I;protein > postranslational modification
Parent bin: signalling > MAP kinases;signalling > receptor kinases > misc;signalling > receptor kinases > wheat LRK10 like;signalling > receptor kinases > leucine rich repeat X;signalling > receptor kinases > leucine rich repeat I;protein
